Phosphatidylethanolamine biosynthesis in Crenobacter luteus

Class: Phospholipid metabolism. Proteins placed by automatic annotation (unreviewed entries).

Sub-pathway: phosphatidylethanolamine from CDP-diacylglycerol
Step 2 of 2: phosphatidylserine decarboxylase (EC 4.1.1.65). Genes: psd (AVW16_08965, A0A165FHE8)
  a 1,2-diacyl-sn-glycero-3-phospho-L-serine + H(+) = a 1,2-diacyl-sn-glycero-3-phosphoethanolamine + CO2 [RHEA:20828]
